# Phosphotransferase system (PTS) - Rhizobium leguminosarum bv. trifolii CB782
KEGG pathway rlu02060
Organism: Rhizobium leguminosarum bv. trifolii CB782 (Prokaryotes > Bacteria > Alphaproteobacteria > Rhizobium)
Genes are placed on KEGG's reference pathway by orthology. The organism may not use every step.
Class: Environmental Information Processing > Membrane transport

## Interactions and regulation (reference wiring, genes placed by orthology)
* Key: -> activation, -| inhibition, => induced expression, =| repressed expression, --- binding, -+- dissociation, ..> indirect effect, -/- lost interaction, ... state change.
* RLEG12_22390 [ptsI] -> RLEG12_22385 [ptsH]/RLEG12_31435 [ptsH] (phosphorylation)
* RLEG12_22385 [ptsH]/RLEG12_31435 [ptsH] -> RLEG12_31440 [manXa] (phosphorylation)
* RLEG12_31440 [manXa] is linked to D-Mannose 6-phosphate (relation type not given)
* D-Mannose is linked to RLEG12_31440 [manXa] (relation type not given)
* Nitrogen is linked to RLEG12_08180 [ptsN]/RLEG12_11575 [ptsN]/RLEG12_31195 [ptsN] (relation type not given)

## Genes
* RLEG12_22390: phosphoenolpyruvate protein kinase [K08483; EC 2.7.3.9]
* RLEG12_22385: zinc transporter [K02784]
* RLEG12_31435: HPr kinase [K02784]
* RLEG12_31440: PTS fructose transporter subunit IIA [K02793; EC 2.7.1.191]
* RLEG12_29055: peptidase [K08484; EC 2.7.3.9]
* RLEG12_08180: PTS lactose transporter subunit IIB [K02806; EC 2.7.1.-]
* RLEG12_11575: nitrogen regulatory protein [K02806; EC 2.7.1.-]
* RLEG12_31195: PTS lactose transporter subunit IIB [K02806; EC 2.7.1.-]
